Phosphatidylethanolamine biosynthesis in Achromobacter agilis

Class: Phospholipid metabolism. Proteins placed by automatic annotation (unreviewed entries).

Sub-pathway: phosphatidylethanolamine from CDP-diacylglycerol
Step 2 of 2: phosphatidylserine decarboxylase (EC 4.1.1.65). Genes: psd (AGI3411_02816, A0A446CGB2)
  a 1,2-diacyl-sn-glycero-3-phospho-L-serine + H(+) = a 1,2-diacyl-sn-glycero-3-phosphoethanolamine + CO2 [RHEA:20828]
